Regulon: Kaladp0053s0301 targets
Species: Kalanchoe laxiflora
Database: PlantRegMap
Method: promoter scan with the factor's binding motif, no further support

Genes with the motif in their promoter (390):
Kaladp0001s0059, Kaladp0001s0084, Kaladp0001s0174, Kaladp0001s0175, Kaladp0001s0182, Kaladp0001s0261, Kaladp0002s0030, Kaladp0003s0025, Kaladp0004s0012, Kaladp0004s0013, Kaladp0005s0013, Kaladp0005s0047, Kaladp0006s0007, Kaladp0007s0020, Kaladp0007s0036, Kaladp0007s0037, Kaladp0008s0028, Kaladp0008s0085, Kaladp0008s0190, Kaladp0008s0295, Kaladp0008s0402, Kaladp0008s0435, Kaladp0008s0494, Kaladp0008s0604, Kaladp0008s0605,
Kaladp0008s0616, Kaladp0008s0665, Kaladp0008s0666, Kaladp0008s0667, Kaladp0008s0694, Kaladp0008s0696, Kaladp0008s0733, Kaladp0008s0772, Kaladp0008s0791, Kaladp0008s0804, Kaladp0008s0914, Kaladp0009s0020, Kaladp0010s0020, Kaladp0010s0032, Kaladp0010s0075, Kaladp0011s0072, Kaladp0011s0115, Kaladp0011s0116, Kaladp0011s0228, Kaladp0011s0283, Kaladp0011s0321, Kaladp0011s0381, Kaladp0011s0398, Kaladp0011s0444, Kaladp0011s0445,
Kaladp0011s0548, Kaladp0011s0550, Kaladp0011s0556, Kaladp0011s0711, Kaladp0011s0932, Kaladp0011s0990, Kaladp0011s1080, Kaladp0011s1173, Kaladp0011s1214, Kaladp0014s0041, Kaladp0016s0005, Kaladp0016s0010, Kaladp0016s0144, Kaladp0016s0206, Kaladp0016s0252, Kaladp0016s0263, Kaladp0018s0032, Kaladp0018s0050, Kaladp0018s0098, Kaladp0018s0099, Kaladp0018s0127, Kaladp0018s0137, Kaladp0018s0265, Kaladp0019s0011, Kaladp0019s0076,
Kaladp0019s0141, Kaladp0020s0022, Kaladp0020s0064, Kaladp0020s0163, Kaladp0021s0052, Kaladp0021s0077, Kaladp0022s0034, Kaladp0022s0066, Kaladp0022s0076, Kaladp0022s0102, Kaladp0023s0089, Kaladp0024s0082, Kaladp0024s0098, Kaladp0024s0123, Kaladp0024s0216, Kaladp0024s0276, Kaladp0024s0734, Kaladp0024s0828, Kaladp0024s0861, Kaladp0024s0879, Kaladp0024s0880, Kaladp0024s0950, Kaladp0024s0963, Kaladp0024s0985, Kaladp0026s0011,
Kaladp0027s0001, Kaladp0027s0002, Kaladp0027s0040, Kaladp0028s0029, Kaladp0029s0046, Kaladp0029s0095, Kaladp0029s0135, Kaladp0030s0081, Kaladp0030s0111, Kaladp0031s0150, Kaladp0032s0125, Kaladp0032s0147, Kaladp0032s0293, Kaladp0033s0016, Kaladp0034s0055, Kaladp0034s0067, Kaladp0034s0146, Kaladp0034s0195, Kaladp0034s0202, Kaladp0034s0231, Kaladp0036s0088, Kaladp0036s0096, Kaladp0036s0301, Kaladp0037s0014, Kaladp0037s0042,
Kaladp0037s0043, Kaladp0037s0164, Kaladp0037s0165, Kaladp0037s0167, Kaladp0037s0168, Kaladp0037s0176, Kaladp0037s0214, Kaladp0038s0041, Kaladp0038s0052, Kaladp0038s0088, Kaladp0038s0120, Kaladp0039s0099, Kaladp0039s0116, Kaladp0039s0169, Kaladp0039s0170, Kaladp0039s0171, Kaladp0039s0235, Kaladp0039s0250, Kaladp0039s0251, Kaladp0039s0518, Kaladp0039s0533, Kaladp0039s0540, Kaladp0039s0576, Kaladp0040s0065, Kaladp0040s0131,
Kaladp0040s0301, Kaladp0040s0329, Kaladp0040s0334, Kaladp0040s0616, Kaladp0040s0667, Kaladp0042s0040, Kaladp0042s0084, Kaladp0042s0088, Kaladp0042s0089, Kaladp0042s0318, Kaladp0042s0370, Kaladp0043s0074, Kaladp0043s0091, Kaladp0043s0132, Kaladp0043s0135, Kaladp0043s0223, Kaladp0045s0064, Kaladp0045s0071, Kaladp0045s0152, Kaladp0045s0183, Kaladp0045s0218, Kaladp0045s0250, Kaladp0045s0310, Kaladp0045s0333, Kaladp0046s0111,
Kaladp0046s0112, Kaladp0047s0062, Kaladp0047s0155, Kaladp0047s0215, Kaladp0047s0242, Kaladp0047s0259, Kaladp0047s0274, Kaladp0048s0083, Kaladp0048s0445, Kaladp0048s0510, Kaladp0048s0570, Kaladp0050s0080, Kaladp0050s0085, Kaladp0050s0198, Kaladp0050s0348, Kaladp0053s0018, Kaladp0053s0051, Kaladp0053s0118, Kaladp0053s0144, Kaladp0053s0391, Kaladp0053s0433, Kaladp0053s0595, Kaladp0054s0070, Kaladp0055s0134, Kaladp0055s0135,
Kaladp0055s0226, Kaladp0055s0241, Kaladp0055s0361, Kaladp0055s0378, Kaladp0055s0399, Kaladp0055s0406, Kaladp0055s0436, Kaladp0055s0465, Kaladp0056s0123, Kaladp0057s0015, Kaladp0057s0140, Kaladp0058s0022, Kaladp0058s0046, Kaladp0058s0279, Kaladp0058s0309, Kaladp0058s0384, Kaladp0059s0296, Kaladp0059s0297, Kaladp0060s0093, Kaladp0060s0113, Kaladp0060s0175, Kaladp0060s0191, Kaladp0060s0304, Kaladp0060s0407, Kaladp0062s0168,
Kaladp0062s0189, Kaladp0064s0099, Kaladp0064s0127, Kaladp0064s0146, Kaladp0066s0084, Kaladp0067s0018, Kaladp0068s0062, Kaladp0068s0176, Kaladp0068s0222, Kaladp0068s0243, Kaladp0068s0256, Kaladp0068s0276, Kaladp0069s0046, Kaladp0070s0091, Kaladp0070s0092, Kaladp0070s0124, Kaladp0070s0150, Kaladp0070s0151, Kaladp0070s0183, Kaladp0071s0032, Kaladp0071s0040, Kaladp0071s0073, Kaladp0071s0083, Kaladp0071s0162, Kaladp0071s0171,
Kaladp0071s0202, Kaladp0071s0256, Kaladp0071s0259, Kaladp0071s0269, Kaladp0072s0022, Kaladp0073s0046, Kaladp0073s0047, Kaladp0073s0125, Kaladp0074s0077, Kaladp0076s0011, Kaladp0076s0069, Kaladp0076s0107, Kaladp0076s0127, Kaladp0076s0341, Kaladp0079s0018, Kaladp0079s0030, Kaladp0079s0122, Kaladp0079s0161, Kaladp0080s0030, Kaladp0080s0070, Kaladp0080s0117, Kaladp0080s0119, Kaladp0081s0030, Kaladp0081s0252, Kaladp0081s0370,
Kaladp0081s0403, Kaladp0082s0005, Kaladp0082s0031, Kaladp0082s0064, Kaladp0082s0172, Kaladp0084s0089, Kaladp0085s0065, Kaladp0085s0101, Kaladp0085s0120, Kaladp0086s0005, Kaladp0086s0053, Kaladp0087s0184, Kaladp0089s0106, Kaladp0089s0113, Kaladp0091s0030, Kaladp0091s0132, Kaladp0092s0133, Kaladp0093s0047, Kaladp0093s0052, Kaladp0093s0084, Kaladp0093s0146, Kaladp0093s0173, Kaladp0094s0141, Kaladp0094s0143, Kaladp0094s0145,
Kaladp0094s0148, Kaladp0095s0031, Kaladp0095s0113, Kaladp0095s0224, Kaladp0095s0273, Kaladp0095s0281, Kaladp0095s0296, Kaladp0095s0298, Kaladp0095s0299, Kaladp0095s0360, Kaladp0095s0461, Kaladp0095s0672, Kaladp0095s0764, Kaladp0095s0766, Kaladp0096s0025, Kaladp0096s0061, Kaladp0096s0145, Kaladp0098s0035, Kaladp0098s0045, Kaladp0098s0056, Kaladp0098s0086, Kaladp0098s0151, Kaladp0099s0024, Kaladp0100s0028, Kaladp0100s0051,
Kaladp0100s0068, Kaladp0100s0069, Kaladp0100s0070, Kaladp0100s0093, Kaladp0101s0012, Kaladp0101s0044, Kaladp0101s0176, Kaladp0101s0179, Kaladp0101s0180, Kaladp0101s0275, Kaladp0102s0136, Kaladp0197s0003, Kaladp0255s0008, Kaladp0278s0001, Kaladp0278s0033, Kaladp0326s0001, Kaladp0332s0001, Kaladp0351s0003, Kaladp0351s0004, Kaladp0356s0002, Kaladp0395s0039, Kaladp0403s0007, Kaladp0418s0004, Kaladp0418s0021, Kaladp0418s0022,
Kaladp0423s0008, Kaladp0433s0006, Kaladp0488s0020, Kaladp0490s0015, Kaladp0496s0013, Kaladp0521s0002, Kaladp0550s0025, Kaladp0550s0045, Kaladp0578s0003, Kaladp0630s0008, Kaladp0671s0011, Kaladp0674s0021, Kaladp0674s0022, Kaladp0674s0041, Kaladp0674s0104, Kaladp0674s0186, Kaladp0747s0010, Kaladp0809s0066, Kaladp0824s0017, Kaladp0835s0002, Kaladp0840s0005, Kaladp0844s0012, Kaladp0863s0019, Kaladp0868s0013, Kaladp0871s0001,
Kaladp0872s0037, Kaladp0902s0007, Kaladp0921s0016, Kaladp0967s0017, Kaladp0979s0002, Kaladp0979s0009, Kaladp1071s0021, Kaladp1192s0002, Kaladp1192s0006, Kaladp1222s0006, Kaladp1295s0025, Kaladp1298s0003, Kaladp1310s0002, Kaladp1310s0016, Kaladp1322s0006
